Organism: Phytopseudomonas straminea. Proteins placed by automatic annotation (unreviewed entries).

Sub-pathway: prephenate from chorismate
Step 1 of 1: chorismate mutase (EC 5.4.99.5); prephenate dehydratase (EC 4.2.1.51). Genes: SAMN05216372_11154 (A0A1I1YM66)
  chorismate = prephenate [RHEA:13897]
  prephenate + H(+) = 3-phenylpyruvate + CO2 + H2O [RHEA:21648]

Pathway: prephenate biosynthesis (metabolic intermediate biosynthesis) in Phytopseudomonas straminea.
